# Amino sugar and nucleotide sugar metabolism - Chryseobacterium gotjawalense
KEGG pathway chrc00520
Organism: Chryseobacterium gotjawalense (Prokaryotes > Bacteria > Bacteroidota > Chryseobacterium)
Derived from the reference map by orthology, which does not show that the pathway is active here.
Class: Metabolism > Carbohydrate metabolism

GDP-Man biosynthesis, Fru-6P => GDP-Man (module M01000, complete in this genome):
Step 1: D-Fructose 6-phosphate <=> D-Mannose 6-phosphate. D-Mannose 6-phosphate <=> D-Fructose 6-phosphate (R00772, EC 5.3.1.8). Catalysed by mannose-6-phosphate isomerase: QGN23_06250, QGN23_07280, QGN23_12475.
Step 2: D-Mannose 6-phosphate <=> D-Mannose 1-phosphate (R01818, EC 5.4.2.8). Catalysed by phosphomannomutase: glmM (QGN23_10615).
Step 3: D-Mannose 1-phosphate <=> GDP-mannose. GTP + D-Mannose 1-phosphate <=> Diphosphate + GDP-mannose (R00885, EC 2.7.7.13). Catalysed by mannose-1-phosphate guanylyltransferase: QGN23_07275, QGN23_09880.

UDP-GlcA/GalA biosynthesis, UDP-Glc => UDP-GlcA => UDP-GalA (module M00999, complete in this genome):
Step 1: UDP-glucose => UDP-glucuronate. UDP-glucose + H2O + 2 NAD+ <=> UDP-glucuronate + 2 NADH + 2 H+ (R00286, EC 1.1.1.22). Catalysed by UDPglucose 6-dehydrogenase: QGN23_08630.
Step 2: UDP-glucuronate <=> UDP-D-galacturonate (R01385, EC 5.1.3.6). Catalysed by UDP-glucuronate 4-epimerase: QGN23_09690.

UDP-MurNAc biosynthesis, Fru-6P => UDP-MurNAc (module M00995, partly present):
Step 1: D-Fructose 6-phosphate => D-Glucosamine 6-phosphate. L-Glutamine + D-Fructose 6-phosphate <=> L-Glutamate + D-Glucosamine 6-phosphate (R00768, EC 2.6.1.16). Catalysed by glutamine---fructose-6-phosphate transaminase (isomerizing): glmS (QGN23_07050).
Step 2: D-Glucosamine 6-phosphate <=> alpha-D-Glucosamine 1-phosphate. Reaction R02060. No gene is listed for this step.
Step 3: alpha-D-Glucosamine 1-phosphate => N-Acetyl-alpha-D-glucosamine 1-phosphate. Reaction R05332. No gene is listed for this step.
Step 4: N-Acetyl-alpha-D-glucosamine 1-phosphate => UDP-N-acetyl-alpha-D-glucosamine. Reaction R00416. No gene is listed for this step.
Step 5: UDP-N-acetyl-alpha-D-glucosamine => UDP-N-acetyl-3-(1-carboxyvinyl)-D-glucosamine. Phosphoenolpyruvate + UDP-N-acetyl-alpha-D-glucosamine <=> UDP-N-acetyl-3-(1-carboxyvinyl)-D-glucosamine + Orthophosphate (R00660, EC 2.5.1.7). Catalysed by UDP-N-acetylglucosamine 1-carboxyvinyltransferase: murA (QGN23_00255).
Step 6: UDP-N-acetyl-3-(1-carboxyvinyl)-D-glucosamine => UDP-N-acetylmuramate. UDP-N-acetylmuramate + NAD+ <=> UDP-N-acetyl-3-(1-carboxyvinyl)-D-glucosamine + NADH + H+ (R03191, EC 1.3.1.98). Catalysed by UDP-N-acetylmuramate dehydrogenase: murB (QGN23_12305). Alternatively: UDP-N-acetylmuramate + NADP+ <=> UDP-N-acetyl-3-(1-carboxyvinyl)-D-glucosamine + NADPH + H+ (R03192, EC 1.3.1.98). Catalysed by UDP-N-acetylmuramate dehydrogenase: murB.

UDP-Glc biosynthesis, Glc => UDP-Glc (module M00549, partly present):
Step 1: alpha-D-Glucose => alpha-D-Glucose 6-phosphate. ATP + alpha-D-Glucose <=> ADP + alpha-D-Glucose 6-phosphate (R01786, EC 2.7.1.2). Catalysed by glucokinase: QGN23_01990, glk (QGN23_06265); glucokinase: QGN23_09705.
Step 2: alpha-D-Glucose 6-phosphate <=> D-Glucose 1-phosphate. D-Glucose 1-phosphate <=> alpha-D-Glucose 6-phosphate (R00959, EC 5.4.2.2). Catalysed by phosphoglucomutase: QGN23_02225.
Step 3: D-Glucose 1-phosphate <=> UDP-glucose. Reaction R00289. No gene is listed for this step.

UDP-MurNAc biosynthesis, anhMurNAc => UDP-MurNAc (module M00996, partly present):
Step 1: 1,6-Anhydro-N-acetyl-beta-muramate => N-Acetylmuramic acid 6-phosphate. ATP + 1,6-Anhydro-N-acetyl-beta-muramate + H2O <=> ADP + N-Acetylmuramic acid 6-phosphate (R12755, EC 2.7.1.170). Catalysed by anhydro-N-acetylmuramic acid kinase: QGN23_02455.
Step 2: N-Acetylmuramic acid 6-phosphate => N-Acetylmuramate. Reaction R11785. No gene is listed for this step.
Step 3: N-Acetylmuramate => N-Acetylmuramic acid alpha-1-phosphate. Reaction R11024. No gene is listed for this step.
Step 4: N-Acetylmuramic acid alpha-1-phosphate => UDP-N-acetylmuramate. N-Acetylmuramic acid alpha-1-phosphate + UTP <=> UDP-N-acetylmuramate + Diphosphate (R11025, EC 2.7.7.99). Catalysed by N-acetyl-alpha-D-muramate 1-phosphate uridylyltransferase: QGN23_10970.

Further reactions:
UDP-glucose <=> UDP-alpha-D-galactose (R00291, EC 5.1.3.2). Catalysed by UDP-glucose 4-epimerase: galE (QGN23_00410).
D-Glucosamine 6-phosphate => D-Fructose 6-phosphate. D-Glucosamine 6-phosphate + H2O <=> D-Fructose 6-phosphate + Ammonia (R00765, EC 3.5.99.6). Catalysed by glucosamine-6-phosphate deaminase: nagB (QGN23_06450).
UDP-N-acetyl-alpha-D-glucosamine <=> UDP-N-acetyl-D-galactosamine (R00418, EC 5.1.3.7). Catalysed by UDP-N-acetylglucosamine/UDP-N-acetyl-alpha-D-glucosaminouronate 4-epimerase: QGN23_13480.
Chitobiose => N-Acetyl-D-glucosamine. Chitobiose + H2O <=> 2 N-Acetyl-D-glucosamine (R00022, EC 3.2.1.52). Catalysed by beta-N-acetylhexosaminidase: QGN23_08795.
alpha-D-Glucose 6-phosphate <=> beta-D-Fructose 6-phosphate (R02740, EC 5.3.1.9). Catalysed by glucose-6-phosphate isomerase: pgi (QGN23_09205).
alpha-D-Glucose 6-phosphate <=> D-Fructose 6-phosphate (R13199, EC 5.3.1.9). Catalysed by glucose-6-phosphate isomerase: pgi.
D-Glucose 1-phosphate <=> ADP-glucose. ATP + D-Glucose 1-phosphate <=> Diphosphate + ADP-glucose (R00948, EC 2.7.7.27). Catalysed by glucose-1-phosphate adenylyltransferase: QGN23_05110.
D-Glucose 1-phosphate => dTDP-glucose. dTTP + D-Glucose 1-phosphate <=> Diphosphate + dTDP-glucose (R02328, EC 2.7.7.24). Catalysed by glucose-1-phosphate thymidylyltransferase: rfbA (QGN23_07140), QGN23_08750.

Compounds on the reference map, across all species:
UDP-glucose; D-Glucose; UDP-N-acetyl-alpha-D-glucosamine; UDP-alpha-D-galactose; D-Fructose 6-phosphate; D-Fructose; GDP-mannose; D-Glucose 1-phosphate; CMP-N-acetylneuraminate; N-Acetyl-D-glucosamine; D-Mannose; UDP-glucuronate; D-Xylose; UDP-D-xylose; D-Glucuronate; UDP-N-acetyl-D-galactosamine; D-Arabinose; L-Arabinose; alpha-D-Glucose; N-Acetylneuraminate; D-Mannose 6-phosphate; GDP-L-fucose; D-Glucosamine; D-Galacturonate; D-Glucosamine 6-phosphate; N-Acetyl-D-glucosamine 6-phosphate; GDP-glucose; alpha-D-Galactose 1-phosphate; Chitin; ADP-glucose; CDP-glucose; UDP-D-galacturonate; D-Mannose 1-phosphate; N-Acetyl-D-mannosamine; alpha-D-Glucose 6-phosphate; Pectin; Chitosan; UDP-L-arabinose; GDP-D-mannuronate; alpha-D-Galactose; Ferricytochrome b5; Ferrocytochrome b5; L-Fucose; UDP-N-acetylmuramate; N-Acetyl-D-galactosamine; UDP-N-acetyl-D-mannosamine; CDP-4-dehydro-6-deoxy-D-glucose; GDP-4-dehydro-6-deoxy-D-mannose; UDP-apiose; Chitobiose; CDP-abequose; UDP-L-rhamnose; GDP-L-galactose; 1,4-beta-D-Xylan; Arabinan; N-Acetylmuramate; GDP-6-deoxy-D-talose; L-Fucose 1-phosphate; GDP-6-deoxy-D-mannose; N-Glycoloyl-neuraminate; CDP-3,6-dideoxy-D-glucose; CDP-3,6-dideoxy-D-mannose; CMP-N-glycoloylneuraminate; UDP-alpha-D-galactofuranose; beta-L-Arabinose 1-phosphate; 1-Phospho-alpha-D-galacturonate; UDP-4-dehydro-6-deoxy-D-glucose; N-Acetyl-D-mannosamine 6-phosphate; CDP-4-dehydro-3,6-dideoxy-D-glucose; N-Acetyl-alpha-D-glucosamine 1-phosphate; UDP-N-acetyl-2-amino-2-deoxy-D-glucuronate; UDP-2-acetamido-4-dehydro-2,6-dideoxyglucose; UDP-2-acetamido-4-amino-2,4,6-trideoxy-alpha-D-glucose; UDP-N-acetyl-3-(1-carboxyvinyl)-D-glucosamine; D-Glucuronate 1-phosphate; D-Glucosaminide; alpha-D-Glucosamine 1-phosphate; UDP-N-acetyl-D-mannosaminouronate; N-Acetylneuraminate 9-phosphate; D-Galactosamine 6-phosphate; UDP-6-sulfoquinovose; UDP-N-acetyl-D-galactosaminuronic acid; GDP-L-gulose; UDP-L-Ara4N; UDP-L-Ara4FN; UDP-L-Ara4O; Undecaprenyl phosphate alpha-L-Ara4FN; Undecaprenyl phosphate alpha-L-Ara4N; alpha-D-Arabinopyranose 1-phosphate; N-Acetylmuramic acid 6-phosphate; GDP-D-arabinopyranose; CDP-4-dehydro-3,6-dideoxy-D-glucose epimer; CDP-ascarylose; UDP-4-keto-rhamnose; N-Acetyl-alpha-D-galactosamine 1-phosphate; UDP-L-arabinofuranose; UDP-2,3-diacetamido-2,3-dideoxy-alpha-D-glucuronate; UDP-2,3-diacetamido-2,3-dideoxy-alpha-D-mannuronate; 1,6-Anhydro-N-acetyl-beta-muramate; UDP-2-acetamido-2,6-dideoxy-beta-L-arabino-hexos-4-ulose; UDP-4-amino-4,6-dideoxy-N-acetyl-beta-L-altrosamine; UDP-2,4-bis(acetamido)-2,4,6-trideoxy-beta-L-altropyranose; 2,4-Bis(acetamido)-2,4,6-trideoxy-beta-L-altropyranose; Pseudaminic acid; CMP-pseudaminic acid; UDP-N,N'-diacetylbacillosamine; UDP-2-acetamido-3-amino-2,3-dideoxy-alpha-D-glucuronate; UDP-2-acetamido-2-deoxy-alpha-D-ribo-hex-3-uluronate; N,N'-Diacetyllegionaminate; CMP-N,N'-diacetyllegionaminate; 2,4-Diacetamido-2,4,6-trideoxy-D-mannopyranose; GDP-4-amino-4,6-dideoxy-alpha-D-mannose; GDP-4-acetamido-4,6-dideoxy-alpha-D-mannose; 3-Deoxy-D-glycero-D-galacto-non-2-ulopyranosonate; N-Acetylmuramic acid alpha-1-phosphate; 3-Deoxy-D-glycero-D-galacto-non-2-ulopyranosonate 9-phosphate; CMP-3-deoxy-D-glycero-D-galacto-non-2-ulopyranosonate; alpha-D-Galactosamine 1-phosphate

Modules complete in this genome:
UDP-GlcA/GalA biosynthesis, UDP-Glc => UDP-GlcA => UDP-GalA (M00999)
GDP-Man biosynthesis, Fru-6P => GDP-Man (M01000)

Related pathways:
Glycolysis / Gluconeogenesis; Pentose and glucuronate interconversions; Fructose and mannose metabolism; Galactose metabolism; Ascorbate and aldarate metabolism; Starch and sucrose metabolism; Polyketide sugar unit biosynthesis; Acarbose and validamycin biosynthesis; Lipopolysaccharide biosynthesis; Peptidoglycan biosynthesis
